# Mycoplasmopsis synoviae 86079-7NS

Carbohydrate-active enzymes of this genome, by CAZy family (locus or protein name [GenBank protein]).
Taxonomy ID: 2109
Lineage: cellular organisms; Bacteria; Bacillati; Mycoplasmatota; Mycoplasmoidales; Metamycoplasmataceae; Mycoplasmopsis
Glycoside Hydrolases (GH) in 3 proteins

GH13 (1): ADF19_05760 [AQU48373.1]
GH33 (1): ADF19_06860 [AQU48483.1]
GH65 (1): ADF19_05750 [AQU48372.1]